Protein homeostasis > autophagy > phagophore expansion > ATG12-ATG5-ATG16 conjugation system > ubiquitin-fold protein (ATG12)
Ceratophyllum demersum, MapMan bin assignment (PLAZA 5.0)

Identifier: 19.3.3.3.1
Parent bin: Protein homeostasis > autophagy > phagophore expansion > ATG12-ATG5-ATG16 conjugation system

Genes assigned to this bin (2):
- CDE05G1235
- CDE11G1182
